Hypericibacter-adhaerens (paromita98/RECONSTRUCTION-OF-GENOME-SCALE-METABOLIC-MODEL): extended VTC2 cycle
Organism: Hypericibacter adhaerens
3 reactions.

reaction | equation | compartment | EC | gene rule | PMID
rxn00643_c0: GDPmannose 3,5-epimerase | GDP-mannose ⇌ GDP-L-galactose | cytosol | 5.1.3.18 | - | -
rxn07493_c0: rxn07493 | Phosphate + H+ + GDP-L-galactose → GDP + L-Galactose 1-phosphate | cytosol | 2.7.7.69 | - | -
rxn07487_c0: rxn07487 | GDP-mannose ⇌ GDP-L-gulose | cytosol | 5.1.3.18 | - | -